Lysine metabolism in Thalassospira profundimaris WP0211
Subsystem of EMBL GEMs Thalassospira profundimaris WP0211, a genome-scale metabolic model of Thalassospira profundimaris WP0211. It holds 16 reactions and 12 genes.
The model file names no subsystems; reactions are grouped by the subsystem or pathway that their identifiers have in BiGG, VMH, KEGG or MetaCyc, so a group may be only a fragment of its pathway.

1. Lysine oxygenase, EC 1.13.12.2
   L-Lysine + O2 => CO2 + H+ + H2O + 5-Aminopentanamide  (cytosol)

2. APENTAMAH, EC 3.5.1.30
   H2O + 5-Aminopentanamide => 5-Aminopentanoate + Ammonia  (cytosol)
   Genes: WP_008889280.1

3. 5-aminopentanoate:2-oxoglutarate aminotransferase, EC 2.6.1.48
   2-Oxoglutarate + 5-Aminopentanoate <=> L-Glutamate + 5-Oxopentanoate  (cytosol)
   Genes: WP_008888605.1

4. 2 aminoadipate transaminase, EC 2.6.1.39
   L-Glutamate + 2 Oxoadipate <=> 2-Oxoglutarate + L 2 Aminoadipate  (cytosol)

5. Glutarate-semialdehyde:NAD+ oxidoreductase, EC 1.2.1.20
   H2O + NAD+ + 5-Oxopentanoate => 2 H+ + NADH + Glutarate  (cytosol)
   Genes: WP_008890100.1 or WP_008892097.1 or WP_040823247.1

6. Glutaryl-CoA synthetase, EC 6.2.1.6
   ATP + CoA + Glutarate => ADP + Phosphate + Glutaryl-CoA  (cytosol)
   Genes: WP_008889739.1

7. Glutaryl-CoA dehydrogenase (citosol), EC 1.3.99.7
   FAD + H+ + Glutaryl-CoA => Crotonoyl-CoA + CO2 + FADH2  (cytosol)
   Genes: WP_008889274.1

8. Lysine racemase, EC 5.1.1.9
   L-Lysine <=> D-Lysine  (cytosol)

9. D Lysinepyruvate aminotransferase
   Pyruvate + D-Lysine <=> D-Alanine + 6-Amino-2-oxohexanoate  (cytosol)

10. PPD2CSPp spontaneous cyclization reaction
   6-Amino-2-oxohexanoate <=> H2O + Delta1-Piperideine-2-carboxylate  (cytosol)

11. L PipecolateNADP 2 oxidoreductase, EC 1.5.1.21
   H+ + NADPH + Delta1-Piperideine-2-carboxylate => NADP+ + L-Pipecolate  (cytosol)
   Genes: WP_008889689.1

12. L Pipecolateoxygen 1 6 oxidoreductase, EC 1.5.3.7
   O2 + L-Pipecolate => H+ + Hydrogen peroxide + 2,3,4,5-Tetrahydropyridine-2-carboxylate  (cytosol)
   Genes: WP_008890388.1

13. AAPSAS, EC 1.2.1.31, 1.4.1.18
   H+ + H2O + 2,3,4,5-Tetrahydropyridine-2-carboxylate <=> L 2 Aminoadipate 6 semialdehyde  (cytosol)

14. L-aminoadipate-semialdehyde dehydrogenase (NADH), EC 1.2.1.31
   H2O + NAD+ + L 2 Aminoadipate 6 semialdehyde => 2 H+ + NADH + L 2 Aminoadipate  (cytosol)
   Genes: WP_008888604.1

15. 2 Oxoadipatelipoamde 2 oxidoreductase decarboxylating and acceptor succinylating, EC 1.2.4.2
   H+ + 2 Oxoadipate + Lipoamide => CO2 + S-Glutaryldihydrolipoamide  (cytosol)
   Genes: WP_040823157.1

16. Glutaryl CoAdihydrolipoamide S succinyltransferase, EC 2.3.1.61
   CoA + S-Glutaryldihydrolipoamide => Dihydrolipoamide + Glutaryl-CoA  (cytosol)
   Genes: WP_008889738.1

Genes: WP_008889689.1, WP_008888604.1, WP_008889280.1, WP_008888605.1, WP_008889739.1, WP_008889738.1, WP_008889274.1, WP_008890388.1, WP_040823157.1, WP_008890100.1, WP_008892097.1, WP_040823247.1